Fatty acid activation in Rhizobium alamii YR540
Subsystem of EMBL GEMs Rhizobium alamii YR540, a genome-scale metabolic model of Rhizobium alamii YR540. It holds 3 reactions and 1 gene.
The model file names no subsystems; reactions are grouped by the subsystem or pathway that their identifiers have in BiGG, VMH, KEGG or MetaCyc, so a group may be only a fragment of its pathway.

reaction | equation | compartment | EC | gene rule | PMID
Fatty acid  CoA ligase  hexadecanoate | ATP + Coenzyme A + Hexadecanoate (n-C16:0) => AMP + Palmitoyl-CoA (n-C16:0CoA) + Diphosphate | cytosol | 6.2.1.3 | WP_037095628.1 | -
Fatty acid  CoA ligase  hexadecenoate | ATP + Coenzyme A + Hexadecenoate (n-C16:1) => AMP + Hexadecenoyl-CoA (n-C16:1CoA) + Diphosphate | cytosol | - | WP_037095628.1 | -
Fatty acid  CoA ligase  octadecenoate | ATP + Coenzyme A + Octadecenoate (n-C18:1) => AMP + Octadecenoyl-CoA (n-C18:1CoA) + Diphosphate | cytosol | - | WP_037095628.1 | -